Acetyl-CoA biosynthesis in Alkalisalibacterium limincola

Class: Metabolic intermediate biosynthesis. Proteins placed by automatic annotation (unreviewed entries).

Sub-pathway: acetyl-CoA from acetate
Step 1 of 2: acetate kinase (EC 2.7.2.1). Genes: ackA (FU658_06260, A0A5C8KWK1)
  acetate + ATP = acetyl phosphate + ADP [RHEA:11352]
